Organism: Cuneatibacter caecimuris. Proteins placed by automatic annotation (unreviewed entries).

Sub-pathway: L-histidine from 5-phospho-alpha-D-ribose 1-diphosphate
Step 1 of 9: ATP phosphoribosyltransferase (EC 2.4.2.17). Genes: hisG (EV209_2651, A0A4Q7P0T8)
  1-(5-phospho-beta-D-ribosyl)-ATP + diphosphate = 5-phospho-alpha-D-ribose 1-diphosphate + ATP [RHEA:18473]
Step 3 of 9: phosphoribosyl-AMP cyclohydrolase (EC 3.5.4.19); phosphoribosyl-ATP diphosphatase (EC 3.6.1.31). Genes: hisI (EV209_2655, A0A4Q7P2M7)
  1-(5-phospho-beta-D-ribosyl)-5'-AMP + H2O = 1-(5-phospho-beta-D-ribosyl)-5-[(5-phospho-beta-D-ribosylamino)methylideneamino]imidazole-4-carboxamide [RHEA:20049]
  1-(5-phospho-beta-D-ribosyl)-ATP + H2O = 1-(5-phospho-beta-D-ribosyl)-5'-AMP + diphosphate + H(+) [RHEA:22828]
Step 4 of 9: 1-(5-phosphoribosyl)-5-[(5-phosphoribosylamino)methylideneamino]imidazole-4-carboxamide isomerase (EC 5.3.1.16). Genes: hisA (EV209_2654, A0A4Q7NZJ9)
  1-(5-phospho-beta-D-ribosyl)-5-[(5-phospho-beta-D-ribosylamino)methylideneamino]imidazole-4-carboxamide = 5-[(5-phospho-1-deoxy-D-ribulos-1-ylimino)methylamino]-1-(5-phospho-beta-D-ribosyl)imidazole-4-carboxamide [RHEA:15469]
Step 5 of 9: imidazole glycerol-phosphate synthase (EC 4.3.2.10). Genes: hisF (EV209_1391, A0A4Q7PJT0)
  5-[(5-phospho-1-deoxy-D-ribulos-1-ylimino)methylamino]-1-(5-phospho-beta-D-ribosyl)imidazole-4-carboxamide + L-glutamine = D-erythro-1-(imidazol-4-yl)glycerol 3-phosphate + 5-amino-1-(5-phospho-beta-D-ribosyl)imidazole-4-carboxamide + L-glutamate + H(+) [RHEA:24793]
Step 5 of 9: imidazole glycerol-phosphate synthase (EC 4.3.2.10); glutaminase (EC 3.5.1.2). Genes: hisH (EV209_1392, A0A4Q7PKC1)
  5-[(5-phospho-1-deoxy-D-ribulos-1-ylimino)methylamino]-1-(5-phospho-beta-D-ribosyl)imidazole-4-carboxamide + L-glutamine = D-erythro-1-(imidazol-4-yl)glycerol 3-phosphate + 5-amino-1-(5-phospho-beta-D-ribosyl)imidazole-4-carboxamide + L-glutamate + H(+) [RHEA:24793]
  L-glutamine + H2O = L-glutamate + NH4(+) [RHEA:15889]
Step 6 of 9: imidazoleglycerol-phosphate dehydratase (EC 4.2.1.19). Genes: hisB (EV209_2653, A0A4Q7P0N0)
  D-erythro-1-(imidazol-4-yl)glycerol 3-phosphate = 3-(imidazol-4-yl)-2-oxopropyl phosphate + H2O [RHEA:11040]
Step 7 of 9: histidinol-phosphate transaminase (EC 2.6.1.9). Genes: hisC (EV209_3089, A0A4Q7NYH5)
  L-histidinol phosphate + 2-oxoglutarate = 3-(imidazol-4-yl)-2-oxopropyl phosphate + L-glutamate [RHEA:23744]
Step 8 of 9: histidinol-phosphatase (EC 3.1.3.15). Genes: EV209_1408 (A0A4Q7PJU3)
  L-histidinol phosphate + H2O = L-histidinol + phosphate [RHEA:14465]
Step 9 of 9: histidinol dehydrogenase (EC 1.1.1.23). Genes: hisD (EV209_2652, A0A4V2F5I2)
  L-histidinol + 2 NAD(+) + H2O = L-histidine + 2 NADH + 3 H(+) [RHEA:20641]

Not placed at a step:
Other members. Genes: hisZ (EV209_2650, A0A4Q7P049)

Pathway: L-histidine biosynthesis (amino-acid biosynthesis) in Cuneatibacter caecimuris.
